Organism: Digitaria exilis
Source: MapMan bin assignment (PLAZA 5.0)

Copper-containing amine oxidase (8):
Dexi2A01G0009170, Dexi2A01G0009180, Dexi2A01G0009200, Dexi8A01G0011000, Dexi8B01G0009890, DexiUA01G0011940, DexiUA01G0015190, DexiUA01G0024330

FAD-dependent oxidase activities (9):
Dexi7A01G0019240, Dexi7A01G0022600, Dexi7A01G0022610, Dexi7B01G0020060, Dexi7B01G0023300, Dexi7B01G0023310, Dexi9A01G0044430, Dexi9A01G0044440, Dexi9B01G0043700

MapMan bin: Polyamine metabolism > polyamine degradation
Identifier: 8.5
Parent bin: Polyamine metabolism
Child terms with annotated genes: Polyamine metabolism > polyamine degradation > copper-containing amine oxidase (CuAO) (8); Polyamine metabolism > polyamine degradation > FAD-dependent polyamine oxidase activities (9)
